A KEGG organism pathway
Organism: Microbacterium paraoxydans (Prokaryotes > Bacteria > Actinomycetota > Microbacterium)
Projected from a reference pathway through KEGG orthologs, so not all of it need apply to this organism.

Reaction sequence 1 (genes listed for only part of it)
1. Phenylacetic acid => Phenylacetyl-CoA. ATP + Phenylacetic acid + CoA <=> AMP + Diphosphate + Phenylacetyl-CoA (R02539, EC 6.2.1.30). Catalysed by phenylacetate-CoA ligase: paaF (IZR02_04625).
2. Phenylacetyl-CoA => 2-(1,2-Epoxy-1,2-dihydrophenyl)acetyl-CoA. Phenylacetyl-CoA + Oxygen + NADPH + H+ <=> 2-(1,2-Epoxy-1,2-dihydrophenyl)acetyl-CoA + H2O + NADP+ (R09838, EC 1.14.13.149). Catalysed by ring-1,2-phenylacetyl-CoA epoxidase subunit PaaA: paaA (IZR02_04580); ring-1,2-phenylacetyl-CoA epoxidase subunit PaaB: paaB (IZR02_04575); ring-1,2-phenylacetyl-CoA epoxidase subunit PaaC: paaC (IZR02_04570); ring-1,2-phenylacetyl-CoA epoxidase subunit PaaD: paaJ (IZR02_04565); ring-1,2-phenylacetyl-CoA epoxidase subunit PaaE: paaK (IZR02_04560).
3. 2-(1,2-Epoxy-1,2-dihydrophenyl)acetyl-CoA <=> 2-Oxepin-2(3H)-ylideneacetyl-CoA (R09837, EC 5.3.3.18). Catalysed by 2-(1,2-epoxy-1,2-dihydrophenyl)acetyl-CoA isomerase: IZR02_03660.
4. 2-Oxepin-2(3H)-ylideneacetyl-CoA => 3-Oxo-5,6-dehydrosuberyl-CoA semialdehyde. 2-Oxepin-2(3H)-ylideneacetyl-CoA + H2O <=> 3-Oxo-5,6-dehydrosuberyl-CoA semialdehyde (R09836, EC 3.3.2.12). Catalysed by oxepin-CoA hydrolase / 3-oxo-5,6-dehydrosuberyl-CoA semialdehyde dehydrogenase: paaZ (IZR02_04635).
5. 3-Oxo-5,6-dehydrosuberyl-CoA semialdehyde => 3-Oxo-5,6-dehydrosuberyl-CoA. 3-Oxo-5,6-dehydrosuberyl-CoA semialdehyde + NADP+ + H2O <=> 3-Oxo-5,6-dehydrosuberyl-CoA + NADPH + H+ (R09820, EC 1.2.1.91). Catalysed by oxepin-CoA hydrolase / 3-oxo-5,6-dehydrosuberyl-CoA semialdehyde dehydrogenase: paaZ.
6. 3-Oxo-5,6-dehydrosuberyl-CoA => 5-Carboxy-2-pentenoyl-CoA. 3-Oxo-5,6-dehydrosuberyl-CoA + CoA <=> 5-Carboxy-2-pentenoyl-CoA + Acetyl-CoA (R09839, EC 2.3.1.223). Catalysed by 2-(1,2-epoxy-1,2-dihydrophenyl)acetyl-CoA isomerase: IZR02_03660.
7. 5-Carboxy-2-pentenoyl-CoA => (3S)-3-Hydroxyadipyl-CoA. 5-Carboxy-2-pentenoyl-CoA + H2O <=> (3S)-3-Hydroxyadipyl-CoA (R06942, EC 4.2.1.17). Catalysed by enoyl-CoA hydratase: IZR02_14735.
8. (3S)-3-Hydroxyadipyl-CoA => 3-Oxoadipyl-CoA. (3S)-3-Hydroxyadipyl-CoA + NAD+ <=> 3-Oxoadipyl-CoA + NADH + H+ (R06941, EC 1.1.1.157). Catalysed by 3-hydroxybutyryl-CoA dehydrogenase: IZR02_04640.
9. 3-Oxoadipyl-CoA => Succinyl-CoA. Reaction R00829. No gene is listed for this step.

Further reactions
* trans-Cinnamate => cis-3-(3-Carboxyethenyl)-3,5-cyclohexadiene-1,2-diol. trans-Cinnamate + Oxygen + NADH + H+ <=> cis-3-(3-Carboxyethenyl)-3,5-cyclohexadiene-1,2-diol + NAD+ (R06783, EC 1.14.12.19). Catalysed by 3-phenylpropionate/trans-cinnamate dioxygenase ferredoxin component: IZR02_09280.
* Phenylpropanoate => cis-3-(Carboxy-ethyl)-3,5-cyclo-hexadiene-1,2-diol. Phenylpropanoate + Oxygen + NADH + H+ <=> cis-3-(Carboxy-ethyl)-3,5-cyclo-hexadiene-1,2-diol + NAD+ (R06782, EC 1.14.12.19). Catalysed by 3-phenylpropionate/trans-cinnamate dioxygenase ferredoxin component: IZR02_09280.
* Phenylacetyl-CoA => Phenylacetic acid. Phenylacetyl-CoA + H2O <=> Phenylacetic acid + CoA (R09840, EC 3.1.2.-). Catalysed by acyl-CoA thioesterase: paaI (IZR02_04620).
* Phenylpyruvate <=> L-Phenylalanine. L-Phenylalanine + 2-Oxoglutarate <=> Phenylpyruvate + L-Glutamate (R00694, EC 2.6.1.1, 2.6.1.9). Catalysed by aspartate aminotransferase: IZR02_12910; histidinol-phosphate aminotransferase: IZR02_10845, hisC (IZR02_11790), IZR02_16090.
* 2-Phenylacetamide => Phenylacetic acid. 2-Phenylacetamide + H2O <=> Phenylacetic acid + Ammonia (R02540, EC 3.5.1.4). Catalysed by amidase: IZR02_10530.
* Phenethylamine <=> Phenylacetaldehyde. Phenethylamine + Oxygen + H2O <=> Phenylacetaldehyde + Ammonia + Hydrogen peroxide (R02613, EC 1.4.3.21). Catalysed by primary-amine oxidase: IZR02_04800.

Compounds on the reference map, across all species
Pyruvate; Acetyl-CoA; Succinate; L-Phenylalanine; L-Tyrosine; Acetaldehyde; Succinyl-CoA; Fumarate; Phenylpyruvate; trans-Cinnamate; Benzoyl-CoA; Phenylacetyl-CoA; 2-Hydroxy-2,4-pentadienoate; Phenylacetaldehyde; 4-Hydroxyphenylacetate; 3-(2-Hydroxyphenyl)propanoate; trans-2-Hydroxycinnamate; alpha-Oxo-benzeneacetic acid; 3-Oxoadipyl-CoA; D-Phenylalanine; 2-Phenylacetamide; 2-Hydroxy-3-phenylpropenoate; N-Acetyl-L-phenylalanine; 4-Hydroxy-2-oxopentanoate; 3-(2,3-Dihydroxyphenyl)propanoate; Phenylacetylglutamine; 2-Hydroxy-6-oxonona-2,4-diene-1,9-dioate; Phenethylamine; 3-Hydroxyphenylacetate; Phenylacetylglycine; Phenyllactate; Phenylpropanoate; 2-Hydroxyphenylacetate; Phenylethyl alcohol; 2,6-Dihydroxyphenylacetate; Phenylacetic acid; 3-(3-Hydroxyphenyl)propanoic acid; cis-3-(Carboxy-ethyl)-3,5-cyclo-hexadiene-1,2-diol; trans-3-Hydroxycinnamate; cis-3-(3-Carboxyethenyl)-3,5-cyclohexadiene-1,2-diol; trans-2,3-Dihydroxycinnamate; 2-Hydroxy-6-ketononatrienedioate; 5-Carboxy-2-pentenoyl-CoA; (3S)-3-Hydroxyadipyl-CoA; Phenylglyoxylyl-CoA; 3-Oxo-5,6-dehydrosuberyl-CoA; 3-Oxo-5,6-dehydrosuberyl-CoA semialdehyde; 2-Oxepin-2(3H)-ylideneacetyl-CoA; 2-(1,2-Epoxy-1,2-dihydrophenyl)acetyl-CoA

The pathway described above: Phenylalanine metabolism - Microbacterium paraoxydans
KEGG pathway mpao00360
Class: Metabolism > Amino acid metabolism

Related pathways
* Glycolysis / Gluconeogenesis; Citrate cycle (TCA cycle); Tyrosine metabolism; Benzoate degradation; Phenylalanine, tyrosine and tryptophan biosynthesis; Styrene degradation
